Lipid IV(A) biosynthesis in Fulvimarina manganoxydans

Class: Glycolipid biosynthesis. Proteins placed by automatic annotation (unreviewed entries).

Sub-pathway: lipid IV(A) from (3R)-3-hydroxytetradecanoyl-[acyl-carrier-protein] and UDP-N-acetyl-alpha-D-glucosamine
Step 1 of 6: acyl-[acyl-carrier-protein]--UDP-N-acetylglucosamine O-acyltransferase (EC 2.3.1.129). Genes: lpxA (SAMN06297251_101427, A0A1W1YKU0)
  a (3R)-hydroxyacyl-[ACP] + UDP-N-acetyl-alpha-D-glucosamine = a UDP-3-O-[(3R)-3-hydroxyacyl]-N-acetyl-alpha-D-glucosamine + holo-[ACP] [RHEA:67812]
Step 2 of 6: UDP-3-O-acyl-N-acetylglucosamine deacetylase (EC 3.5.1.108). Genes: lpxC (SAMN06297251_104176, A0A1W2AH95)
  a UDP-3-O-[(3R)-3-hydroxyacyl]-N-acetyl-alpha-D-glucosamine + H2O = a UDP-3-O-[(3R)-3-hydroxyacyl]-alpha-D-glucosamine + acetate [RHEA:67816]
Step 6 of 6: tetraacyldisaccharide 4'-kinase (EC 2.7.1.130). Genes: lpxK (SAMN06297251_12628, A0A1W2EIN3)
  a lipid A disaccharide + ATP = a lipid IVA + ADP + H(+) [RHEA:67840]
